Protein homeostasis > proteolysis > metallopeptidase activities > M16 families > peptidase (Nardilysin-like)
Oryza brachyantha, MapMan bin assignment (PLAZA 5.0)

Identifier: 19.4.5.4.2
Parent bin: Protein homeostasis > proteolysis > metallopeptidase activities > M16 families

Genes assigned to this bin (4):
- LOC102700359 (insulin-degrading enzyme-like 1, peroxisomal)
- LOC102709753 (insulin-degrading enzyme-like 1, peroxisomal)
- LOC102715651 (nardilysin-like)
- LOC102720094 (insulin-degrading enzyme-like 1, peroxisomal)
